Pantoea.stewartii_2_model (LanCong07/maize): genome-scale metabolic model of Pantoea stewartii
File Pantoea.stewartii_2_model.json in the GitHub repository LanCong07/maize.

The model has 417 reactions, 375 metabolites and 31 genes. Metabolites by compartment: cytosol 240, extracellular space 90, periplasm 45.
The model file names no subsystems; reactions are grouped by the subsystem or pathway that their identifiers have in BiGG, VMH, KEGG or MetaCyc, so a group may be only a fragment of its pathway.

Subsystems (reactions, genes):
- Reactions with no subsystem: 87, 1
- Transport: 34, 1
- Nucleotide Salvage Pathway: 22, 2
- Transport, Outer Membrane Porin: 19, 0
- Transport, Inner Membrane: 19, 3
- Cofactor and Prosthetic Group Biosynthesis: 16, 2
- Murein Recycling: 14, 2
- Transport, extracellular: 14, 0
- Transport, solvent extrusion: 12, 1
- Transport, Outer Membrane: 11, 2
- Murein Biosynthesis: 11, 2
- Cell Envelope Biosynthesis: 10, 1
- Membrane Lipid Metabolism: 9, 1
- Alternate Carbon Metabolism: 8, 3
- Fatty Acid Metabolism: 8, 0
- Citric Acid Cycle: 6, 2
- Amino Acid Metabolism: 6, 0
- Arginine and proline metabolism: 6, 4
- Exchange and demand reactions: 5, 0
- Oxidative Phosphorylation: 5, 1
- Aromatic Compound degradation: 5, 0
- Inorganic Ion Transport and Metabolism: 5, 3
- Fatty Acid Degradation: 4, 1
- Transport of unknown mechanism: 4, 0
- Alternate Carbon and Nitrogen source, Amines and Polyamines Metabolism: 4, 1
- Cofactor and Prosthetic Group Metabolism: 4, 0
- Sterol Biosynthesis: 4, 0
- Purine and Pyrimidine Biosynthesis: 4, 1
- Folate Metabolism: 3, 1
- Glycolysis / Gluconeogenesis: 3, 2
- Inorganic polyphosphates metabolism: 3, 0
- Methionine Metabolism: 3, 0
- Diffusion: 2, 0
- Pyruvate metabolism: 2, 0
- Alanine and Aspartate Metabolism: 2, 1
- ATP-driven transport: 2, 0
- Threonine and Lysine Metabolism: 2, 1
- Starch and sucrose metabolism: 2, 0
- Glycine and Serine Metabolism: 2, 1
- Anaplerotic Reactions: 2, 1
- Fructose and mannose metabolism: 1, 0
- Lipids: 1, 1
- Stickland Reaction: 1, 0
- Redox Metabolism: 1, 0
- Cysteine Metabolism: 1, 1
- Amino acids and related molecules: 1, 0
- Heavy Metal Tolerance: 1, 1
- ROS Detoxification: 1, 1
- Secondary transporters: 1, 0
- Nitrogen metabolism: 1, 0
- Nucleotides: 1, 0
- Nucleotide Metabolism: 1, 0
- Methane metabolism: 1, 1
- Iron uptake and metabolism: 1, 0
- Glutamate metabolism: 1, 0
- Cholesterol metabolism: 1, 0
- Lipid Metabolism: 1, 0
- Nucleotides and nucleic acids: 1, 0
- Central Metabolism: 1, 0
- Vitamins and Cofactor Biosynthesis: 1, 0
- Purine metabolism (De novo): 1, 0
- Histidine metabolism: 1, 0
- Carbohydrate Metabolism: 1, 0
- MAL transport: 1, 0
- Folate biosynthesis: 1, 0
- Thiamine metabolism: 1, 0
- Thiamin Biosynthesis: 1, 0
- Pyrimidine metabolism: 1, 0
- PEP-dependent transporter: 1, 0
- Aminosugar metabolism: 1, 0
- Amino sugar and nucleotide sugar metabolism: 1, 0
- Channel-type facilitator: 1, 0
- Biomass and maintenance functions: 1, 0

Biomass reaction Biomass reaction: 0.000223 10-Formyltetrahydrofolate + 0.513689 L-Alanine + 0.000223 S-Adenosyl-L-methionine + 0.295792 L-Arginine + 0.241055 L-Asparagine + 0.241055 L-Aspartate + 54.1248 ATP + 0.005205 Calcium + 0.005205 Chloride + 0.000576 Coenzyme A + 0.0001 Co2+ + 0.133508 CTP + 0.000709 Copper + 0.09158 L-Cysteine + 0.026166 DATP + 0.027017 DCTP + 0.027017 DGTP + 0.026166 DTTP + 0.000223 Flavin adenine dinucleotide oxidized + 0.006715 Fe2+ + 0.007808 Iron (Fe3+) + 0.26316 L-Glutamine + 0.26316 L-Glutamate + 0.612638 Glycine + 0.215096 GTP + 48.6015 H2O + 0.094738 L-Histidine + 0.290529 L-Isoleucine + 0.195193 Potassium + 0.450531 L-Leucine + 0.343161 L-Lysine + 0.153686 L-Methionine + 0.008675 Magnesium + 0.000223 5,10-Methylenetetrahydrofolate + 0.000691 Manganese + 0.0001 Menaquinol 8 + 0.001831 Nicotinamide adenine dinucleotide + 0.000447 Nicotinamide adenine dinucleotide phosphate + 0.185265 L-Phenylalanine + 0.221055 L-Proline + 0.000223 Pyridoxal 5'-phosphate + 0.000223 Riboflavin C17H20N4O6 + 0.215792 L-Serine + 0.004338 Sulfate + 0.000223 5,6,7,8-Tetrahydrofolate + 0.000223 Thiamine diphosphate + 0.253687 L-Threonine + 0.056843 L-Tryptophan + 0.137896 L-Tyrosine + 0.1 Undecaprenyl-diphospho-N-acetylmuramoyl-(N-acetylglucosamine)-L-ala-D-glu-meso-2,6-diaminopimeloyl-D-ala-D-ala + 0.144104 UTP + 0.423162 L-Valine + 0.000341 Zinc => 53.95 ADP + 53.95 H+ + 53.9457 Phosphate + 0.773903 Diphosphate